28 > 3 > 2 > 8
Solanum tuberosum, MapMan bin assignment (Mercator4 v7, UniTato)

Identifier: 28.3.2.8
Parent bin: 28 > 3 > 2

Genes assigned to this bin (1):
- Soltu.DM.06G031390
